Organism: Homo sapiens
Evidence: text mining, prediction, high-throughput screens or automatic expansion of pathway diagrams; not curated as such by hand

Text-mined or predicted regulation:
- PRKCB (Protein kinase C beta type) acts on [this gene product] [NetworKIN; PMID 17570479]
- PRKDC (DNA-dependent protein kinase catalytic subunit) acts on [this gene product] [NetworKIN; PMID 17570479]
- RPS6KA3 (Ribosomal protein S6 kinase alpha-3) acts on [this gene product] [NetworKIN; PMID 17570479]
- Transcription factors without a cited paper, each regulates transcription of [this gene product]: E2F1, FOS, FOXA1, GATA2, STAT1, TFAP2C [PAZAR, DoRothEA confidence D]
- Phosphorylation at Ser1007 by PRKCB [KEA; PMID 17570479]
- Phosphorylation at Ser1018 by RPS6KA3 [KEA; PMID 17570479]
- Phosphorylation at Ser1023 by PRKDC [KEA; PMID 17570479]

Target: PHKA1
Identifier: P46020
Protein name: Phosphorylase b kinase regulatory subunit alpha, skeletal muscle isoform